Cobalamine/B12 biosynthesis in Diaminobutyricimonas LJ205

Genome GCF_009755725.1 (Actinomycetota); 1 of 24 orthologous groups present.

- PduO, Cob(II)alamin adenosyltransferase (COG2096; EC 2.5.1.17): GO591_RS04760 (WP_157155759.1, 200 aa)
Not found in this genome: CysG (COG0007), CobF (COG2243), CobJ (COG1010), CobM (COG2875), CobK (COG2099), CobL (COG2241), CobL (COG2242), CobH (COG2082), CobB (COG1797), CobN (COG1429), CobT2 (COG4547), BtuR (COG2109), CobQ (COG1492), CbiB (COG1270), CobY (COG2266), CobU (COG2087), CobS (COG0368), CbiK (COG4822), SirB (COG2138), CbiG (COG2073), CbiD (COG1903), CobT (COG2038), CbiZ (COG1865)
